Glutathione biosynthesis in Pseudorhodoplanes sinuspersici

Class: Sulfur metabolism. Proteins placed by automatic annotation (unreviewed entries).

Sub-pathway: glutathione from L-cysteine and L-glutamate
Step 2 of 2: glutathione synthase (EC 6.3.2.3). Genes: gshB (CAK95_08820, A0A1W6ZP47)
  gamma-L-glutamyl-L-cysteine + glycine + ATP = glutathione + ADP + phosphate + H(+) [RHEA:13557]
